Lipid metabolism > fatty acid biosynthesis > acetyl-CoA generation
Citrus clementina, MapMan bin assignment (PLAZA 5.0)

Identifier: 5.1.2
Parent bin: Lipid metabolism > fatty acid biosynthesis
Child terms with annotated genes: Lipid metabolism > fatty acid biosynthesis > acetyl-CoA generation > plastidial pyruvate kinase (5); Lipid metabolism > fatty acid biosynthesis > acetyl-CoA generation > plastidial pyruvate dehydrogenase complex (5); Lipid metabolism > fatty acid biosynthesis > acetyl-CoA generation > plastidial acetyl-CoA synthetase (1); Lipid metabolism > fatty acid biosynthesis > acetyl-CoA generation > malonyl-CoA decarboxylase (1)

Lipid metabolism > fatty acid biosynthesis > acetyl-CoA generation > plastidial pyruvate kinase (5):
- LOC18047993 (pyruvate kinase isozyme A, chloroplastic)
- LOC18033338 (pyruvate kinase isozyme A, chloroplastic)
- LOC18043314 (pyruvate kinase isozyme G, chloroplastic)
- LOC18033815 (pyruvate kinase isozyme A, chloroplastic)
- LOC18032073 (plastidial pyruvate kinase 2)

Lipid metabolism > fatty acid biosynthesis > acetyl-CoA generation > plastidial pyruvate dehydrogenase complex (5):
LOC18031369, LOC18040411, LOC18044409, LOC18049241, LOC18050642

Lipid metabolism > fatty acid biosynthesis > acetyl-CoA generation > plastidial acetyl-CoA synthetase (1):
- LOC18051537 (acetyl-coenzyme A synthetase, chloroplastic/glyoxysomal)

Lipid metabolism > fatty acid biosynthesis > acetyl-CoA generation > malonyl-CoA decarboxylase (1):
LOC18050697
